Menaquinone biosynthesis in Pedobacter cryotolerans

Class: Quinol/quinone metabolism. Proteins placed by automatic annotation (unreviewed entries).

Sub-pathway: menaquinol from 1,4-dihydroxy-2-naphthoate
Step 2 of 2: demethylmenaquinone methyltransferase (EC 2.1.1.163). Genes: ubiE (FA045_16365, A0A4U1C2E9)
  a 2-demethylmenaquinol + S-adenosyl-L-methionine = a menaquinol + S-adenosyl-L-homocysteine + H(+) [RHEA:42640]

Not placed at a step:
Member: futalosine hydrolase (EC 3.2.2.26). Genes: mqnB (FA045_07250, A0A4U1C7A6)
  futalosine + H2O = dehypoxanthine futalosine + hypoxanthine [RHEA:25904]
Member: aminodeoxyfutalosine synthase (EC 2.5.1.120). Genes: mqnE (FA045_04395, A0A4U1C9S8)
  3-[(1-carboxyvinyl)-oxy]benzoate + S-adenosyl-L-methionine + H2O = 6-amino-6-deoxyfutalosine + hydrogencarbonate + L-methionine + H(+) [RHEA:33075]
Member: 5,8-dihydroxy-2-naphthoate synthase (EC 4.1.99.29). Genes: mqnD (FA045_07255, A0A4U1CBS9)
  cyclic dehypoxanthinylfutalosinate = 1,4-dihydroxy-6-naphthoate + dihydroxyacetone [RHEA:33087]
Member: chorismate dehydratase (EC 4.2.1.151). Genes: mqnA (FA045_04385, A0A4U1C9F8)
  chorismate = 3-[(1-carboxyvinyl)-oxy]benzoate + H2O [RHEA:40051]
